A KEGG organism pathway
Organism: Andrographis paniculata (Eukaryotes > Plants > Eudicots > Acanthus family)
The steps and any description are KEGG's general ones. This genome's genes are matched to them by orthology.

[Reaction sequence 1]
Step 1: Uracil <=> 5,6-Dihydrouracil. 5,6-Dihydrouracil + NADP+ <=> Uracil + NADPH + H+ (R00978, EC 1.3.1.2). Catalysed by dihydropyrimidine dehydrogenase (NADP+): 127243615.
Step 2: 5,6-Dihydrouracil <=> 3-Ureidopropionate. 5,6-Dihydrouracil + H2O <=> 3-Ureidopropionate (R02269, EC 3.5.2.2). Catalysed by dihydropyrimidinase: 127253817.
Step 3: 3-Ureidopropionate <=> beta-Alanine. 3-Ureidopropionate + H2O <=> beta-Alanine + CO2 + Ammonia (R00905, EC 3.5.1.6). Catalysed by beta-ureidopropionase: 127255979.
Step 4: New starting compound: Thymine => (R)-5,6-Dihydrothymine. (R)-5,6-Dihydrothymine + NADP+ <=> Thymine + NADPH + H+ (R01415, EC 1.3.1.2). Catalysed by dihydropyrimidine dehydrogenase (NADP+): 127243615.
Step 5: (R)-5,6-Dihydrothymine => (R)-3-Ureidoisobutyrate. (R)-5,6-Dihydrothymine + H2O <=> (R)-3-Ureidoisobutyrate (R03055, EC 3.5.2.2). Catalysed by dihydropyrimidinase: 127253817.
Step 6: (R)-3-Ureidoisobutyrate => (R)-3-Amino-2-methylpropanoate. (R)-3-Ureidoisobutyrate + H2O <=> (R)-3-Amino-2-methylpropanoate + CO2 + Ammonia (R04666, EC 3.5.1.6). Catalysed by beta-ureidopropionase: 127255979.

[Reaction sequence 2]
Step 1: Propanoyl-CoA <=> Propenoyl-CoA. Propanoyl-CoA + Oxygen <=> Propenoyl-CoA + Hydrogen peroxide (R12356, EC 1.3.3.6). Catalysed by acyl-CoA oxidase: 127240284, 127240590, 127251093, 127255523, 127265897.
Step 2: Propenoyl-CoA <=> 3-Hydroxypropionyl-CoA. 3-Hydroxypropionyl-CoA <=> Propenoyl-CoA + H2O (R03045, EC 4.2.1.17). Catalysed by enoyl-CoA hydratase: 127249103.
Step 3: 3-Hydroxypropionyl-CoA <=> 3-Hydroxypropanoate. 3-Hydroxypropanoate + CoA <=> 3-Hydroxypropionyl-CoA + H2O (R03158, EC 3.1.2.4). Catalysed by 3-hydroxyisobutyryl-CoA hydrolase: 127243611, 127246393, 127247081, 127262581, 127264044.
Step 4: 3-Hydroxypropanoate <=> 3-Oxopropanoate. 3-Hydroxypropanoate + NAD+ <=> 3-Oxopropanoate + NADH + H+ (R01608, EC 1.1.1.59). Catalysed by 3-hydroxyisobutyrate/3-hydroxypropionate dehydrogenase: 127249660.
Step 5: 3-Oxopropanoate => Acetyl-CoA. 3-Oxopropanoate + CoA + NAD+ <=> Acetyl-CoA + CO2 + NADH + H+ (R00705, EC 1.2.1.18, 1.2.1.27). Catalysed by malonate-semialdehyde dehydrogenase (acetylating) / methylmalonate-semialdehyde dehydrogenase: 127259550, 127262497. Alternatively: 3-Oxopropanoate + CoA + NADP+ <=> Acetyl-CoA + CO2 + NADPH + H+ (R00706, EC 1.2.1.18). Catalysed by malonate-semialdehyde dehydrogenase (acetylating) / methylmalonate-semialdehyde dehydrogenase: 127259550, 127262497.

[Further reactions]
  beta-Alanine => Pantothenate. ATP + (R)-Pantoate + beta-Alanine <=> AMP + Diphosphate + Pantothenate (R02473, EC 6.3.2.1). Catalysed by pantoate--beta-alanine ligase: 127242944.
  L-Aspartate => beta-Alanine. L-Aspartate <=> beta-Alanine + CO2 (R00489, EC 4.1.1.15). Catalysed by glutamate decarboxylase: 127242480, 127242488, 127246041, 127248728, 127252887, 127257796.
  Malonyl-CoA => Acetyl-CoA. Malonyl-CoA <=> Acetyl-CoA + CO2 (R00233, EC 4.1.1.9). Catalysed by malonyl-CoA decarboxylase: 127254591.
  Spermine => Spermidine + 3-Aminopropanal. Spermine + Oxygen + H2O <=> Spermidine + 3-Aminopropanal + Hydrogen peroxide (R09076, EC 1.5.3.16, 1.5.3.17). Catalysed by spermine oxidase: 127252049, 127264769, 127266332; polyamine oxidase: 127245089, 127261951; polyamine oxidase: 127247546, 127253966, 127262074.
  3-Aminopropanal => beta-Alanine. 3-Aminopropanal + NAD+ + H2O <=> beta-Alanine + NADH + H+ (R00904, EC 1.2.1.3). Catalysed by aldehyde dehydrogenase (NAD+): 127242822, 127246638, 127248543, 127248550, 127249101, 127255186, 127257148, 127259134, 127261724; aldehyde dehydrogenase family 7 member A1: 127240224.
  Spermidine => 1,3-Diaminopropane + 4-Aminobutyraldehyde. Spermidine + Oxygen + H2O <=> 1,3-Diaminopropane + 4-Aminobutyraldehyde + Hydrogen peroxide (R01914, EC 1.5.3.14). Catalysed by polyamine oxidase: 127245089, 127261951.
  4-Aminobutyraldehyde => 4-Aminobutanoate. 4-Aminobutyraldehyde + NAD+ + H2O <=> 4-Aminobutanoate + NADH + H+ (R02549, EC 1.2.1.3). Catalysed by aldehyde dehydrogenase (NAD+): 127242822, 127246638, 127248543, 127248550, 127249101, 127255186, 127257148, 127259134, 127261724; aldehyde dehydrogenase family 7 member A1: 127240224.
  1,3-Diaminopropane => 3-Aminopropanal. 1,3-Diaminopropane + Oxygen + H2O <=> 3-Aminopropanal + Ammonia + Hydrogen peroxide (R03139, EC 1.4.3.21). Catalysed by primary-amine oxidase: 127240372, 127240374, 127246084, 127246532, 127248627, 127249271, 127251223, 127255227.
  Spermidine => 3-Aminopropanal. Spermidine + Oxygen + H2O <=> Putrescine + 3-Aminopropanal + Hydrogen peroxide (R09077, EC 1.5.3.17). Catalysed by polyamine oxidase: 127247546, 127253966, 127262074.

[Compounds on the reference map, across all species]
Acetyl-CoA; L-Aspartate; Malonyl-CoA; beta-Alanine; Propanoyl-CoA; Uracil; L-Histidine; 3-Oxopropanoate; Spermidine; 4-Aminobutanoate; Malonate; Carnosine; 5,6-Dihydrouracil; 4-Aminobutyraldehyde; Spermine; Propynoate; Pantothenate; Propenoyl-CoA; 1,3-Diaminopropane; 3-Hydroxypropanoate; N-Acetyl-beta-alanine; beta-Alanyl-N(pi)-methyl-L-histidine; beta-Alanyl-CoA; 3-Ureidopropionate; D-4'-Phosphopantothenate; Quinolinate; beta-Alanyl-L-arginine; beta-Alanyl-L-lysine; 3-Aminopropanal; 3-Hydroxypropionyl-CoA; beta-Nitropropanoate; 3-Aminopropiononitrile

Name of this pathway: beta-Alanine metabolism - Andrographis paniculata
KEGG pathway apan00410
Class: Metabolism > Metabolism of other amino acids

[Modules complete in this genome]
  Pyrimidine degradation, uracil => beta-alanine, thymine => 3-aminoisobutanoate (M00046)

[Related pathways]
  Fatty acid biosynthesis; Pyrimidine metabolism; Alanine, aspartate and glutamate metabolism; Arginine and proline metabolism; Cyanoamino acid metabolism; Propanoate metabolism; Pantothenate and CoA biosynthesis
